L-serine biosynthesis in Actinoalloteichus hoggarensis

Class: Amino-acid biosynthesis. Proteins placed by automatic annotation (unreviewed entries).

Sub-pathway: L-serine from 3-phospho-D-glycerate
Step 1 of 3: phosphoglycerate dehydrogenase (EC 1.1.1.95); 2-oxoglutarate reductase (EC 1.1.1.399). Genes: serA4 (AHOG_23820, A0A221W8M2)
  (2R)-3-phosphoglycerate + NAD(+) = 3-phosphooxypyruvate + NADH + H(+) [RHEA:12641]
  (R)-2-hydroxyglutarate + NAD(+) = 2-oxoglutarate + NADH + H(+) [RHEA:49612]
Step 2 of 3: phosphoserine transaminase (EC 2.6.1.52). Genes: serC (AHOG_26065, A0A221W9S8)
  O-phospho-L-serine + 2-oxoglutarate = 3-phosphooxypyruvate + L-glutamate [RHEA:14329]
  4-(phosphooxy)-L-threonine + 2-oxoglutarate = (R)-3-hydroxy-2-oxo-4-phosphooxybutanoate + L-glutamate [RHEA:16573]
Step 3 of 3: phosphoserine phosphatase (EC 3.1.3.3). Genes: serB2 (AHOG_05885, A0A221VZ65)
  O-phospho-L-serine + H2O = L-serine + phosphate [RHEA:21208]
  O-phospho-D-serine + H2O = D-serine + phosphate [RHEA:24873]
